L-proline biosynthesis in Rosistilla ulvae

Class: Amino-acid biosynthesis. Proteins placed by automatic annotation (unreviewed entries).

Sub-pathway: L-glutamate 5-semialdehyde from L-glutamate
Step 1 of 2: glutamate 5-kinase (EC 2.7.2.11). Genes: proB (EC9_38610, A0A517M468)
  L-glutamate + ATP = L-glutamyl 5-phosphate + ADP [RHEA:14877]
Step 2 of 2: glutamate-5-semialdehyde dehydrogenase (EC 1.2.1.41). Genes: proA_1 (EC9_07220, A0A517LVA2)
  L-glutamate 5-semialdehyde + phosphate + NADP(+) = L-glutamyl 5-phosphate + NADPH + H(+) [RHEA:19541]

Sub-pathway: L-proline from L-glutamate 5-semialdehyde
Step 1 of 1: pyrroline-5-carboxylate reductase (EC 1.5.1.2). Genes: proC (EC9_18590, A0A517LYI4)
  L-proline + NADP(+) = (S)-1-pyrroline-5-carboxylate + NADPH + 2 H(+) [RHEA:14109]
  L-proline + NAD(+) = (S)-1-pyrroline-5-carboxylate + NADH + 2 H(+) [RHEA:14105]
